Organism: Xenopus tropicalis

Ligands in cell-cell communication lists:
1. dsc3: listed by ConnectomeDB2025; inferred from the human pair; PMID 27298358
2. [this receptor]: listed by ConnectomeDB2025; inferred from the human pair; PMID 21098030

Receptor: dsg1